Organism: Olea europaea

Inferred computationally, by protein orthology, from the curated rice pathway; names of forms and residue numbers follow that pathway's proteins.

Steps, following the curated links (steps without a link are placed after those that make their inputs):

(1) Synthesis of 6-10 nucelotide RNA primer at origin
Inputs: DNA polymerase alpha:primase:POLE:origin complex + NTP
Outputs: POLE + RNA primer:origin duplex:DNA polymerase alpha:primase complex
Compartment: nucleoplasm
Catalyst: DNA polymerase alpha:primase:POLE:origin complex, DNA-directed RNA polymerase activity (EC 2.7.7.6)
Where:
  DNA polymerase alpha:primase:POLE:origin complex = complex of Homologues of POLA1, OE9A085895, OE9A082939, Ghost homologue of POLA4, 2 Ghost homologue of POLE1, Ghost homologue of POLE2, OE9A007482, origin of replication
  Homologues of POLA1 = any of OE9A032912, OE9A117569
  NTP = any of ATP, CTP, GTP, UTP
  POLE = complex of Ghost homologue of POLE1, OE9A007482
  RNA primer:origin duplex:DNA polymerase alpha:primase complex = complex of RNA primer, origin of replication, DNA polymerase alpha:primase
  DNA polymerase alpha:primase = complex of Homologues of POLA1, OE9A085895, OE9A082939, Ghost homologue of POLA4
Follows, from another pathway: Binding of DNA polymerase alpha:primase at origin
Followed by: step 2

(2) Synthesis of 20 nucelotide primer at origin
Inputs: RNA primer:origin duplex:DNA polymerase alpha:primase complex + dATP + dCTP + dGTP + dTTP
Outputs: RNA primer:origin duplex:DNA primer
Compartment: nucleoplasm
Catalyst: DNA polymerase alpha:primase, DNA-directed DNA polymerase activity (EC 2.7.7.7)
Where:
  RNA primer:origin duplex:DNA primer = complex of DNA primer, RNA primer:origin duplex:DNA polymerase alpha:primase complex
Leads on, in another pathway, to: Binding of RFC

(3) MCM2-7 mediated fork unwinding
Inputs: Replication Fork
Outputs: Unwound Replication Fork
Compartment: nucleoplasm
Catalyst: MCM2-7, helicase activity
Where:
  MCM2-7 = complex of OE9A015256, OE9A058082, Homologues of MCM4, Homologues of MCM5, OE9A058187, Homologues of MCM7
  Homologues of MCM4 = any of OE9A119459, OE9A026221, OE9A050817
  Homologues of MCM5 = any of OE9A014354, OE9A029705
  Homologues of MCM7 = any of OE9A100717, OE9A084875
Leads on, in another pathway, to: Leading strand synthesis; Lagging strand synthesis

(4) Recruitment of multiple proteins at replication fork
Inputs: OE9A038501 + GINS complex + MCM2-7 + Replication Fork
Outputs: Unwinding complex at replication fork
Compartment: nucleoplasm
Where:
  GINS complex = complex of Homologues of PSF1, Homologues of PSF2, Ghost homologue of PSF3, Homologues of SLD5
  Homologues of PSF1 = any of OE9A098038, OE9A071857
  Homologues of PSF2 = any of OE9A056125, OE9A087627
  Homologues of SLD5 = any of OE9A013960, OE9A075976
  Unwinding complex at replication fork = complex of Replication Fork, OE9A038501, GINS complex, MCM2-7

Genes (22): OE9A007482, OE9A013960, OE9A014354, OE9A015256, OE9A026221, OE9A029705, OE9A032912, OE9A038501, OE9A050817, OE9A056125, OE9A058082, OE9A058187, OE9A071857, OE9A075976, OE9A082939, OE9A084875, OE9A085895, OE9A087627, OE9A098038, OE9A100717, OE9A117569, OE9A119459

Name of the pathway: DNA replication Initiation
Plant Reactome R-OEU-9675824; GO: DNA replication initiation (GO:0006270)

Parent pathway: Synthesis of DNA